L-serine biosynthesis in Xenopus tropicalis

Class: Amino-acid biosynthesis. Proteins placed by automatic annotation (unreviewed entries).

Sub-pathway: L-serine from 3-phospho-D-glycerate
Step 1 of 3: phosphoglycerate dehydrogenase (EC 1.1.1.95). Genes: LOC548683 (Q0VFV3), phgdh (TGas020c10.1-001, Q28CH6)
  (2R)-3-phosphoglycerate + NAD(+) = 3-phosphooxypyruvate + NADH + H(+) [RHEA:12641]
Step 2 of 3: phosphoserine transaminase (EC 2.6.1.52). Genes: psat1 (F6WAP0), psat1 (TEgg014a20.1-001, Q28I26)
  O-phospho-L-serine + 2-oxoglutarate = 3-phosphooxypyruvate + L-glutamate [RHEA:14329]
  4-(phosphooxy)-L-threonine + 2-oxoglutarate = (R)-3-hydroxy-2-oxo-4-phosphooxybutanoate + L-glutamate [RHEA:16573]
Step 3 of 3: phosphoserine phosphatase (EC 3.1.3.3). Genes: psph (Q0IHZ7)
  O-phospho-L-serine + H2O = L-serine + phosphate [RHEA:21208]
  O-phospho-D-serine + H2O = D-serine + phosphate [RHEA:24873]
Step 3 of 3: phosphoserine phosphatase (EC 3.1.3.3). Genes: psph (A0A6I8R2I0)
  O-phospho-D-serine + H2O = D-serine + phosphate [RHEA:24873]
  O-phospho-L-serine + H2O = L-serine + phosphate [RHEA:21208]

Not placed at a step:
Other members. Genes: phgdh (A0A8J0PGJ9), psat1 (A0A8J0PI28), psph (A0A8J0PIT9)
